# Aminoacyl-tRNA biosynthesis - Coccidioides posadasii
KEGG pathway cpw00970
Organism: Coccidioides posadasii (Eukaryotes > Fungi > Ascomycetes > Eurotiomycetes)
Projected from a reference pathway through KEGG orthologs, so not all of it need apply to this organism.
Class: Genetic Information Processing > Translation

Reactions
- L-Tyrosine => L-Tyrosyl-tRNA(Tyr). ATP + L-Tyrosine + tRNA(Tyr) <=> AMP + Diphosphate + L-Tyrosyl-tRNA(Tyr) (R02918, EC 6.1.1.1). Catalysed by tyrosyl-tRNA synthetase: CPC735_063460, CPC735_052710.
- L-Alanine => L-Alanyl-tRNA. ATP + L-Alanine + tRNA(Ala) <=> AMP + Diphosphate + L-Alanyl-tRNA (R03038, EC 6.1.1.7). Catalysed by alanyl-tRNA synthetase: CPC735_039370.
- L-Arginine => L-Arginyl-tRNA(Arg). ATP + L-Arginine + tRNA(Arg) <=> AMP + Diphosphate + L-Arginyl-tRNA(Arg) (R03646, EC 6.1.1.19). Catalysed by arginyl-tRNA synthetase: CPC735_065300.
- L-Asparagine => L-Asparaginyl-tRNA(Asn). ATP + L-Asparagine + tRNA(Asn) <=> AMP + Diphosphate + L-Asparaginyl-tRNA(Asn) (R03648, EC 6.1.1.22). Catalysed by asparaginyl-tRNA synthetase: CPC735_046100, CPC735_055290.
- L-Asparaginyl-tRNA(Asn) => L-Aspartyl-tRNA(Asn). L-Asparaginyl-tRNA(Asn) + L-Glutamate + Orthophosphate + ADP <=> L-Aspartyl-tRNA(Asn) + L-Glutamine + ATP + H2O (R04212, EC 6.3.5.6). Catalysed by aspartyl-tRNA(Asn)/glutamyl-tRNA(Gln) amidotransferase subunit A: CPC735_061260; aspartyl-tRNA(Asn)/glutamyl-tRNA(Gln) amidotransferase subunit B: CPC735_005990.
- L-Cysteine => L-Cysteinyl-tRNA(Cys). ATP + L-Cysteine + tRNA(Cys) <=> AMP + Diphosphate + L-Cysteinyl-tRNA(Cys) (R03650, EC 6.1.1.16). Catalysed by cysteinyl-tRNA synthetase: CPC735_031070.
- L-Glutamine => Glutaminyl-tRNA. ATP + L-Glutamine + tRNA(Gln) <=> AMP + Diphosphate + Glutaminyl-tRNA (R03652, EC 6.1.1.18). Catalysed by glutaminyl-tRNA synthetase: CPC735_060220.
- Glutaminyl-tRNA => L-Glutamyl-tRNA(Gln). Glutaminyl-tRNA + L-Glutamate + Orthophosphate + ADP <=> L-Glutamyl-tRNA(Gln) + L-Glutamine + ATP + H2O (R03905, EC 6.3.5.7). Catalysed by aspartyl-tRNA(Asn)/glutamyl-tRNA(Gln) amidotransferase subunit A: CPC735_061260; aspartyl-tRNA(Asn)/glutamyl-tRNA(Gln) amidotransferase subunit B: CPC735_005990.
- Glycine => Glycyl-tRNA(Gly). ATP + Glycine + tRNA(Gly) <=> AMP + Diphosphate + Glycyl-tRNA(Gly) (R03654, EC 6.1.1.14). Catalysed by glycyl-tRNA synthetase: CPC735_027610.
- L-Histidine => L-Histidyl-tRNA(His). ATP + L-Histidine + tRNA(His) <=> AMP + Diphosphate + L-Histidyl-tRNA(His) (R03655, EC 6.1.1.21). Catalysed by histidyl-tRNA synthetase: CPC735_056330.
- L-Isoleucine => L-Isoleucyl-tRNA(Ile). ATP + L-Isoleucine + tRNA(Ile) <=> AMP + Diphosphate + L-Isoleucyl-tRNA(Ile) (R03656, EC 6.1.1.5). Catalysed by isoleucyl-tRNA synthetase: CPC735_008180, CPC735_021200.
- L-Leucine => L-Leucyl-tRNA. ATP + L-Leucine + tRNA(Leu) <=> AMP + Diphosphate + L-Leucyl-tRNA (R03657, EC 6.1.1.4). Catalysed by leucyl-tRNA synthetase: CPC735_047850, CPC735_037070.
- L-Lysine => L-Lysyl-tRNA. ATP + L-Lysine + tRNA(Lys) <=> AMP + Diphosphate + L-Lysyl-tRNA (R03658, EC 6.1.1.6). Catalysed by lysyl-tRNA synthetase, class II: CPC735_051040, CPC735_069500.
- L-Methionine => L-Methionyl-tRNA. ATP + L-Methionine + tRNA(Met) <=> AMP + Diphosphate + L-Methionyl-tRNA (R03659, EC 6.1.1.10). Catalysed by methionyl-tRNA synthetase: CPC735_035050, CPC735_019420.
- L-Phenylalanine => L-Phenylalanyl-tRNA(Phe). ATP + L-Phenylalanine + tRNA(Phe) <=> AMP + Diphosphate + L-Phenylalanyl-tRNA(Phe) (R03660, EC 6.1.1.20). Catalysed by phenylalanyl-tRNA synthetase alpha chain: CPC735_072710, CPC735_067980; phenylalanyl-tRNA synthetase beta chain: CPC735_004400.
- L-Proline => L-Prolyl-tRNA(Pro). ATP + L-Proline + tRNA(Pro) <=> AMP + Diphosphate + L-Prolyl-tRNA(Pro) (R03661, EC 6.1.1.15). Catalysed by prolyl-tRNA synthetase: CPC735_058720, CPC735_032990.
- L-Serine => L-Seryl-tRNA(Ser). ATP + L-Serine + tRNA(Ser) <=> AMP + Diphosphate + L-Seryl-tRNA(Ser) (R03662, EC 6.1.1.11). Catalysed by seryl-tRNA synthetase: CPC735_028630, CPC735_007940.
- L-Threonine => L-Threonyl-tRNA(Thr). ATP + L-Threonine + tRNA(Thr) <=> AMP + Diphosphate + L-Threonyl-tRNA(Thr) (R03663, EC 6.1.1.3). Catalysed by threonyl-tRNA synthetase: CPC735_046990, CPC735_010540.
- L-Tryptophan => L-Tryptophanyl-tRNA(Trp). ATP + L-Tryptophan + tRNA(Trp) <=> AMP + Diphosphate + L-Tryptophanyl-tRNA(Trp) (R03664, EC 6.1.1.2). Catalysed by tryptophanyl-tRNA synthetase: CPC735_037650, CPC735_068170.
- L-Valine => L-Valyl-tRNA(Val). ATP + L-Valine + tRNA(Val) <=> AMP + Diphosphate + L-Valyl-tRNA(Val) (R03665, EC 6.1.1.9). Catalysed by valyl-tRNA synthetase: CPC735_038390.
- L-Aspartate => L-Aspartyl-tRNA(Asp). tRNA(Asp) + L-Aspartate + ATP <=> L-Aspartyl-tRNA(Asp) + Diphosphate + AMP (R05577, EC 6.1.1.12). Catalysed by aspartyl-tRNA synthetase: CPC735_063560; aspartyl-tRNA synthetase: CPC735_046870; ergosteryl-3beta-O-L-aspartate synthase: CPC735_071000.
- L-Glutamate => L-Glutamyl-tRNA(Glu). tRNA(Glu) + L-Glutamate + ATP <=> L-Glutamyl-tRNA(Glu) + Diphosphate + AMP (R05578, EC 6.1.1.17). Catalysed by glutamyl-tRNA synthetase: CPC735_005360, CPC735_018610.
- L-Serine => L-Seryl-tRNA(Sec). ATP + L-Serine + tRNA(Sec) <=> AMP + Diphosphate + L-Seryl-tRNA(Sec) (R08218, EC 6.1.1.11). Catalysed by seryl-tRNA synthetase: CPC735_028630, CPC735_007940.

Compounds on the reference map, across all species
L-Glutamate; Glycine; L-Alanine; L-Lysine; L-Aspartate; L-Arginine; L-Glutamine; L-Serine; L-Methionine; L-Tryptophan; L-Phenylalanine; L-Tyrosine; L-Cysteine; Tetrahydrofolate; L-Leucine; L-Histidine; L-Proline; L-Asparagine; L-Valine; L-Threonine; 10-Formyltetrahydrofolate; L-Isoleucine; L-Alanyl-tRNA; O-Phospho-L-serine; L-Lysyl-tRNA; L-Leucyl-tRNA; L-Arginyl-tRNA(Arg); Glutaminyl-tRNA; Glycyl-tRNA(Gly); L-Methionyl-tRNA; L-Seryl-tRNA(Ser); L-Valyl-tRNA(Val); L-Prolyl-tRNA(Pro); L-Tyrosyl-tRNA(Tyr); L-Aspartyl-tRNA(Asp); L-Glutamyl-tRNA(Glu); L-Histidyl-tRNA(His); L-Threonyl-tRNA(Thr); L-Cysteinyl-tRNA(Cys); L-Isoleucyl-tRNA(Ile); N-Formylmethionyl-tRNA; L-Asparaginyl-tRNA(Asn); L-Phenylalanyl-tRNA(Phe); L-Tryptophanyl-tRNA(Trp); L-Glutamyl-tRNA(Gln); L-Aspartyl-tRNA(Asn); L-Seryl-tRNA(Sec); L-Selenocysteinyl-tRNA(Sec); L-Pyrrolysine; O-Phosphoseryl-tRNA(Sec); O-Phosphoseryl-tRNA(Cys); L-Pyrrolysyl-tRNA(Pyl)
